Protein homeostasis > ubiquitin-proteasome system > 26S proteasome > regulation > regulatory protein (PTRE1)
Triticum turgidum, MapMan bin assignment (PLAZA 5.0)

Identifier: 19.2.5.3.1
Parent bin: Protein homeostasis > ubiquitin-proteasome system > 26S proteasome > regulation

Genes assigned to this bin (3):
- TRITD2Bv1G087980
- TRITD6Bv1G016170
- TRITD2Av1G082260
